XMP biosynthesis via de novo pathway in Gallionella capsiferriformans ES-2

Class: Purine metabolism. Proteins placed by automatic annotation (unreviewed entries).

Sub-pathway: XMP from IMP
Step 1 of 1: IMP dehydrogenase (EC 1.1.1.205). Genes: guaB (Galf_0839, D9SE99)
  IMP + NAD(+) + H2O = XMP + NADH + H(+) [RHEA:11708]
